Organism: Amphilophus citrinellus. Proteins placed by automatic annotation (unreviewed entries).

Sub-pathway: succinyl-CoA from propanoyl-CoA
Step 1 of 3: propionyl-CoA carboxylase (EC 6.4.1.3). Genes: ENSACIG00000002187.1 (A0A3Q0QXJ3)
  propanoyl-CoA + hydrogencarbonate + ATP = (S)-methylmalonyl-CoA + ADP + phosphate + H(+) [RHEA:23720]
  butanoyl-CoA + hydrogencarbonate + ATP = (2S)-ethylmalonyl-CoA + ADP + phosphate + H(+) [RHEA:59520]

Pathway: propanoyl-CoA degradation (metabolic intermediate metabolism) in Amphilophus citrinellus.
